Organism: Zea mays M37W
Source: MaizeGDB_E2P2_M37W E2P2 pathway table (computationally predicted pathway/genome database)

Steps:
1. sucrose + H2O => β-D-fructofuranose + D-glucopyranose (EC 3.2.1.26, 3.2.1.48)
   enzyme: beta-fructofuranosidase, encoded by Zm00032ab000540, Zm00032ab015580, Zm00032ab051770, Zm00032ab069620, Zm00032ab069630, Zm00032ab069640, Zm00032ab078050, Zm00032ab086480, Zm00032ab095110, Zm00032ab134900, Zm00032ab144030, Zm00032ab187160, Zm00032ab187950, Zm00032ab195690, Zm00032ab207830, Zm00032ab217140, Zm00032ab217150, Zm00032ab237110, Zm00032ab238430, Zm00032ab251030, Zm00032ab251560, Zm00032ab355830, Zm00032ab441480, Zm00032ab441490, Zm00032ab446860
2. D-glucopyranose + ATP => D-glucopyranose 6-phosphate + ADP + H+ (EC 2.7.1.1, 2.7.1.2)
   enzyme: hexokinase, encoded by Zm00032ab079450, Zm00032ab124250, Zm00032ab145470, Zm00032ab157870, Zm00032ab158880, Zm00032ab295370, Zm00032ab297250, Zm00032ab306410, Zm00032ab369910, Zm00032ab379390, Zm00032ab399150, Zm00032ab446420
3. α-D-glucose 6-phosphate <=> β-D-fructofuranose 6-phosphate (EC 5.3.1.9)
   enzyme: glucose-6-phosphate isomerase, encoded by Zm00032ab061530, Zm00032ab104310, Zm00032ab330080, Zm00032ab411320
4. β-D-fructofuranose + ATP => H+ + β-D-fructofuranose 6-phosphate + ADP (EC 2.7.1.4)
   enzyme: fructokinase, encoded by Zm00032ab052440, Zm00032ab148850, Zm00032ab151730, Zm00032ab240820, Zm00032ab270020, Zm00032ab381740, Zm00032ab388040, Zm00032ab420520
   follows step 1

Genes (49): Zm00032ab000540, Zm00032ab015580, Zm00032ab051770, Zm00032ab069620, Zm00032ab069630, Zm00032ab069640, Zm00032ab078050, Zm00032ab086480, Zm00032ab095110, Zm00032ab134900, Zm00032ab144030, Zm00032ab187160, Zm00032ab187950, Zm00032ab195690, Zm00032ab207830, Zm00032ab217140, Zm00032ab217150, Zm00032ab237110, Zm00032ab238430, Zm00032ab251030, Zm00032ab251560, Zm00032ab355830, Zm00032ab441480, Zm00032ab441490, Zm00032ab446860, Zm00032ab079450, Zm00032ab124250, Zm00032ab145470, Zm00032ab157870, Zm00032ab158880, Zm00032ab295370, Zm00032ab297250, Zm00032ab306410, Zm00032ab369910, Zm00032ab379390, Zm00032ab399150, Zm00032ab446420, Zm00032ab061530, Zm00032ab104310, Zm00032ab330080, Zm00032ab411320, Zm00032ab052440, Zm00032ab148850, Zm00032ab151730, Zm00032ab240820, Zm00032ab270020, Zm00032ab381740, Zm00032ab388040, Zm00032ab420520

The pathway described above is: sucrose degradation III (sucrose invertase)

Identifier: PWY-621
Synonyms: sucrose mobilization
Pathway class: Sucrose Degradation
Part of: superpathway of sucrose and starch metabolism I (non-photosynthetic tissue)
Evidence in the reference record: computational

Summary (from the reference record of this pathway):
In plants, sucrose is cleaved by either invertase or sucrose synthase. Invertase activity is found in the cytoplasm, vacuole, and apoplast, whereas sucrose cleavage by sucrose synthase is only found in the cytoplasm. Hexoses derived from sucrose degradation are used to meet the energy and substrate requirements for plant growth or are used in the synthesis of fructans, starch, and cellulose.
